Pathway: Sulfur metabolism - Piscinibacterium candidicorallinum
KEGG pathway pcaz00920
Organism: Piscinibacterium candidicorallinum (Prokaryotes > Bacteria > Betaproteobacteria > Piscinibacterium)
Projected from a reference pathway through KEGG orthologs, so not all of it need apply to this organism.
Only part of this genome's gene assignments is listed here.
Class: Metabolism > Energy metabolism

[Reactions]
Sulfate <=> Adenylyl sulfate. ATP + Sulfate <=> Diphosphate + Adenylyl sulfate (R00529, EC 2.7.7.4). Catalysed by sulfate adenylyltransferase subunit 1: ACMDW7_01570; sulfate adenylyltransferase subunit 2: cysD (ACMDW7_01565).
3'-Phosphoadenylyl sulfate => Sulfite. Thioredoxin + 3'-Phosphoadenylyl sulfate <=> Thioredoxin disulfide + Sulfite + Adenosine 3',5'-bisphosphate (R02021, EC 1.8.4.8). Catalysed by phosphoadenosine phosphosulfate reductase: ACMDW7_01560.
3-(Methylthio)propanoyl-CoA => 3-(Methylthio)acryloyl-CoA. 3-(Methylthio)propanoyl-CoA + Acceptor <=> 3-(Methylthio)acryloyl-CoA + Reduced acceptor (R11130, EC 1.3.99.41). Catalysed by 3-(methylsulfanyl)propanoyl-CoA dehydrogenase: ACMDW7_08990, ACMDW7_15620.
L-Serine => O-Acetyl-L-serine. L-Serine + Acetyl-CoA <=> O-Acetyl-L-serine + CoA (R00586, EC 2.3.1.30). Catalysed by serine O-acetyltransferase: cysE (ACMDW7_10245).
Thiosulfate => Sulfate. Thiosulfate + 5 H2O + 8 Ferricytochrome c <=> 2 Sulfate + 8 Ferrocytochrome c + 10 H+ (R10151). Catalysed by L-cysteine S-thiosulfotransferase: soxA (ACMDW7_09740); L-cysteine S-thiosulfotransferase: soxX (ACMDW7_09735); S-sulfosulfanyl-L-cysteine sulfohydrolase: soxB (ACMDW7_09725); sulfane dehydrogenase subunit SoxC: soxC (ACMDW7_09760); sulfur-oxidizing protein SoxY: soxY (ACMDW7_09750); sulfur-oxidizing protein SoxZ: soxZ (ACMDW7_09745).
Thiosulfate => Sulfite. Thiosulfate + Cyanide ion <=> Sulfite + Thiocyanate (R01931, EC 2.8.1.1). Catalysed by thiosulfate/3-mercaptopyruvate sulfurtransferase: ACMDW7_11210.
L-Homoserine => O-Succinyl-L-homoserine. Succinyl-CoA + L-Homoserine <=> CoA + O-Succinyl-L-homoserine (R01777, EC 2.3.1.46). Catalysed by homoserine O-acetyltransferase/O-succinyltransferase: metX (ACMDW7_00490).

[Other genes on the map]
cysT (ACMDW7_01530): sulfate/thiosulfate transport system permease protein [K02046]
ACMDW7_01525: sulfate ABC transporter substrate-binding protein [K02048]

[Modules complete in this genome]
Cysteine biosynthesis, serine => cysteine (M00021)
Sulfur oxidation, SOX system, thiosulfate => sulfate (M00595)
